MapMan bin: External stimuli response > pathogen > defense mechanisms > defensin activities
Species: Oryza alta
Database: MapMan bin assignment (PLAZA 5.0)
Identifier: 26.9.3.2
Parent bin: External stimuli response > pathogen > defense mechanisms
Child terms with annotated genes: External stimuli response > pathogen > defense mechanisms > defensin activities > defensin (PDF2) (12); External stimuli response > pathogen > defense mechanisms > defensin activities > defensin (PDF3) (5)

External stimuli response > pathogen > defense mechanisms > defensin activities > defensin (PDF2) (12):
- GWHGAZTO006787
- GWHGAZTO019614
- GWHGAZTO028165
- GWHGAZTO028166
- GWHGAZTO030537
- GWHGAZTO059115
- GWHGAZTO068489
- GWHGAZTO068490
- GWHGAZTO068492
- GWHGAZTO071288
- GWHGAZTO077978
- GWHGAZTO077981

External stimuli response > pathogen > defense mechanisms > defensin activities > defensin (PDF3) (5):
- GWHGAZTO020566
- GWHGAZTO072201
- GWHGAZTO072677
- GWHGAZTO072682
- GWHGAZTO085467
